Gut microbiome atlas model msp_1023: Carbon fixation in photosynthetic organisms
Organism: unclassified Candidatus Gastranaerophilales (metagenomic species pangenome msp_1023)
3 reactions.
The model file names no subsystems; reactions are grouped by the subsystem or pathway that their identifiers have in BiGG, VMH, KEGG or MetaCyc, so a group may be only a fragment of its pathway.

1. D-Fructose 6-phosphate:D-glyceraldehyde-3-phosphate glycolaldehyde (rxn00785), EC 2.2.1.1
   D-fructose-6-phosphate + Glyceraldehyde3-phosphate <-> D-Xylulose5-phosphate + D-Erythrose4-phosphate  (cytosol)

2. Sedoheptulose 1,7-bisphosphate D-glyceraldehyde-3-phosphate-lyase (rxn01334), EC 4.1.2.13
   Sedoheptulose 1,7-bisphosphate <-> Glycerone-phosphate + D-Erythrose4-phosphate  (cytosol)

3. ATP:D-ribulose-5-phosphate 1-phosphotransferase (rxn01111), EC 2.7.1.19
   ATP + D-Ribulose5-phosphate -> ADP + D-Ribulose 1,5-bisphosphate  (cytosol)